Fatty acid oxidation in Lachnospiraceae nov ERR1022429
Subsystem of AGORA2 Lachnospiraceae nov ERR1022429, a genome-scale metabolic model of Lachnospiraceae nov ERR1022429, version 2.01. It holds 9 reactions and 7 genes.
Reactions are grouped by the subsystem they have in other AGORA2 strains.

- Acetyl-CoA + Butanoyl-CoA <-> 3-Oxohexanoyl-CoA + CoA in the cytoplasm. acetyl-CoA C-acyltransferase (butanoyl-CoA) (r) (EC 2.3.1.16), encoded by ERR1022429.contigs.RAST.CDS.3701 or ERR1022429.contigs.RAST.CDS.3623 or ERR1022429.contigs.RAST.CDS.3623 or ERR1022429.contigs.RAST.CDS.3701.
- Acetyl-CoA + Hexanoyl-CoA (n-C6:0CoA) <-> 3-Oxooctanoyl-CoA + CoA in the cytoplasm. acetyl-CoA C-acyltransferase (hexanoyl-CoA) (r) (EC 2.3.1.16), encoded by ERR1022429.contigs.RAST.CDS.3701 or ERR1022429.contigs.RAST.CDS.3623.
- Acetyl-CoA + Octanoyl-CoA (n-C8:0CoA) <-> 3-Oxodecanoyl-CoA + CoA in the cytoplasm. acetyl-CoA C-acyltransferase (octanoyl-CoA) (r) (EC 2.3.1.16), encoded by ERR1022429.contigs.RAST.CDS.3701 or ERR1022429.contigs.RAST.CDS.3623.
- Acetyl-CoA + Decanoyl-CoA (n-C10:0CoA) <-> 3-Oxododecanoyl-CoA + CoA in the cytoplasm. acetyl-CoA C-acyltransferase (decanoyl-CoA) (r) (EC 2.3.1.16), encoded by ERR1022429.contigs.RAST.CDS.3623 or ERR1022429.contigs.RAST.CDS.3701.
- Acetyl-CoA + Dodecanoyl-CoA (n-C12:0CoA) <-> 3-Oxotetradecanoyl-CoA + CoA in the cytoplasm. acetyl-CoA C-acyltransferase (dodecanoyl-CoA) (r) (EC 2.3.1.16), encoded by ERR1022429.contigs.RAST.CDS.3701 or ERR1022429.contigs.RAST.CDS.3623.
- Acetyl-CoA + Tetradecanoyl-CoA (n-C14:0CoA) <-> 3-oxopalmitoyl-CoA(4-) + CoA in the cytoplasm. acetyl-CoA C-acyltransferase (tetradecanoyl-CoA) (r) (EC 2.3.1.16), encoded by ERR1022429.contigs.RAST.CDS.3623 or ERR1022429.contigs.RAST.CDS.3701.
- Acetyl-CoA + ATP + Bicarbonate -> ADP + H+ + Malonyl-CoA + phosphate in the cytoplasm. Acetyl Coenzyme A Carboxylase (EC 6.4.1.2), encoded by ERR1022429.contigs.RAST.CDS.4650.
- acyl carrier protein + Malonyl-CoA <-> CoA + Malonyl-[acyl-carrier protein] in the cytoplasm. Malonyl Coenzyme A-Acp Transacylase (EC 2.3.1.85), encoded by ERR1022429.contigs.RAST.CDS.1235.
- acyl carrier protein + Acetyl-CoA <-> Acetyl-ACP + CoA in the cytoplasm. Acetyl Coenzyme A Acp Transacylase (EC 2.3.1.38), encoded by ERR1022429.contigs.RAST.CDS.1237 and (ERR1022429.contigs.RAST.CDS.4462 or ERR1022429.contigs.RAST.CDS.1232).